Abscisic acid (ABA) mediated signaling

Organism: Beta vulgaris
Source: Plant Reactome R-BVU-3899351; GO: abscisic acid-activated signaling pathway (GO:0009738)

Inferred computationally, by protein orthology, from the curated rice pathway; names of forms and residue numbers follow that pathway's proteins.

Parent pathway: ABA biosynthesis and mediated signaling; Response to Drought; HSFA7/ HSFA6B-regulatory network-induced by drought and ABA.; Response to salinity

Steps (the source gives no order; links and order are inferred where one step's product is used by another):

Step 1. SnRK2 + ATP => phospho-SnRK2 + ADP
Equation: ATP + Homologues of SnRK2-like -> ADP + Homologues of phospho-SnRK2 like
Takes place in: cytosol
Enzyme or catalyst: Homologues of SnRK2-like, protein kinase activity
Where:
  Homologues of SnRK2-like = any of BVRB_6g134600, LOC104904459
  Homologues of phospho-SnRK2 like = any of phospho-BVRB_6g134600, phospho-BVRB_9g218570 (LOC104904459)
  phospho-BVRB_6g134600: with phosphorylated residue
  phospho-BVRB_9g218570 (LOC104904459): with phosphorylated residue
Next: step 3

Step 2. CPK6-like + 6 Ca++ -> activated CPK6-like
Equation: 4 Ca2+ + LOC104904078 -> Activated CPK6 like
Takes place in: cytosol
Inhibitors (-): PP2C
Where:
  Activated CPK6 like = complex of 4 Ca2+, LOC104904078
  PP2C = any of Homologues of PP2C-30, LOC104909063
  Homologues of PP2C-30 = any of LOC104904619, LOC104900051
Next: step 3

Step 3. SLAC1-like + ATP => phospho-SLAC1-like + ATP
Equation: ATP [cytosol] + LOC104892397 [plasma membrane] -> ADP [cytosol] + phospho-BVRB_5g101630 (LOC104892397) [plasma membrane]
Enzyme or catalyst: Homologues of phospho-SnRK2 like [cytosol], protein kinase activity
Positive regulators: Activated CPK6 like [cytosol]
Where:
  phospho-BVRB_5g101630 (LOC104892397): with phosphorylated residue

Step 4. PP2C and SAPK8 form an PP2C:SAPK8 complex
Equation: PP2C + Homologues of SnRK2-like -> PP2C:SnRK2 heterodimer
Takes place in: cytosol
Where:
  PP2C:SnRK2 heterodimer = complex of PP2C, Homologues of SnRK2-like

Step 5. KAT1-like + ATP -> phospho-KAT1-like + ADP
Equation: Homologues of KAT1 like [plasma membrane] + ATP [cytosol] -> ADP [cytosol] + Homologues of phospho KAT1 like [plasma membrane]
Where:
  Homologues of KAT1 like = any of LOC104906455, LOC104883074
  Homologues of phospho KAT1 like = any of phospho-BVRB_3g066600 (LOC104906455), phospho-BVRB_8g202040 (LOC104883074)
  phospho-BVRB_3g066600 (LOC104906455): with phosphorylated residue
  phospho-BVRB_8g202040 (LOC104883074): with phosphorylated residue

Members (9): BVRB_6g134600, LOC104883074, LOC104892397, LOC104900051, LOC104904078, LOC104904459, LOC104904619, LOC104906455, LOC104909063